Gluconeogenesis in Jeotgalibaca dankookensis EX-07

Genome GCF_002005405.1 (Bacilli); 4 of 6 orthologous groups present.

- PpsA, Phosphoenolpyruvate synthase/pyruvate phosphate dikinase (COG0574; EC 2.7.9.1;EC 2.7.9.2): BW727_RS04990 (WP_227807229.1, 879 aa)
- PckA, Phosphoenolpyruvate carboxykinase, ATP-dependent (COG1866; EC 4.1.1.49): BW727_RS03445 (WP_062470509.1, 548 aa)
- FbpC, Fructose-1,6-bisphosphatase (COG3855; EC 3.1.3.11): BW727_RS05375 (WP_062467860.1, 660 aa)
- SuhB, Archaeal fructose-1,6-bisphosphatase (COG0483; EC 3.1.3.11): BW727_RS02560 (WP_062467675.1, 264 aa)
Not found in this genome: PckG (COG1274), Fbp (COG0158)
